DNA damage response > homologous recombination repair (HR) > DNA resection MRE11-RAD50-NBS1 (MRN) complex > component RAD50
Fragaria vesca, MapMan bin assignment (PLAZA 5.0)

Identifier: 14.3.3.2
Parent bin: DNA damage response > homologous recombination repair (HR) > DNA resection MRE11-RAD50-NBS1 (MRN) complex

Genes assigned to this bin (1):
- FvH4_4g13300
